Organism: Candidatus Midichloria mitochondrii IricVA, genome GCF_000219355.1 (Alphaproteobacteria); 1 of 12 orthologous groups of one pathway present.

- CpaF, Flp/Tad pilus assembly ATPase CpaF/TadA (COG4962): MIDI_RS02240 (WP_013950963.1, 327 aa)
Not found in this genome: CpaA (COG4960), CpaB (COG3745), CpaC (COG4964), CpaE (COG4963), Flp (COG3847), RcpB (COG6008), TadB (COG4965), TadC (COG2064), TadD (COG5010), TadE (COG4961), TadF (COG6007)

Pathway or system: Flp/Tad pili.
